# Secondary metabolism > terpenoids > methylerythritol phosphate (MEP) pathway > 1-deoxy-d-xylulose 5-phosphate import

Organism: Citrus clementina
Source: MapMan bin assignment (PLAZA 5.0)

Secondary metabolism > terpenoids > methylerythritol phosphate (MEP) pathway > 1-deoxy-d-xylulose 5-phosphate import > D-xylulose kinase (1):
LOC18042678

Secondary metabolism > terpenoids > methylerythritol phosphate (MEP) pathway > 1-deoxy-d-xylulose 5-phosphate import > D-xylulose 5-phosphate transporter (1):
- LOC18045231 (xylulose 5-phosphate/phosphate translocator, chloroplastic)

Identifier: 9.1.2.1
Parent bin: Secondary metabolism > terpenoids > methylerythritol phosphate (MEP) pathway
Child terms with annotated genes: Secondary metabolism > terpenoids > methylerythritol phosphate (MEP) pathway > 1-deoxy-d-xylulose 5-phosphate import > D-xylulose kinase (1); Secondary metabolism > terpenoids > methylerythritol phosphate (MEP) pathway > 1-deoxy-d-xylulose 5-phosphate import > D-xylulose 5-phosphate transporter (1)
